A KEGG organism pathway
Organism: Escherichia sp. E4742 (Prokaryotes > Bacteria > Enterobacteria > Escherichia)
Projected from a reference pathway through KEGG orthologs, so not all of it need apply to this organism.

Interactions and regulation (reference wiring, genes placed by orthology)
FEM44_02145 [crr] activates cyaA.
cyaA is linked to crp via 3',5'-Cyclic AMP.
crp induces expression of flhD and flhC.
crp indirectly inhibits luxS.
luxS is linked to R-THMF (relation type not given).
R-THMF is linked to lsrR (relation type not given).
lsrR indirectly inhibits FEM44_00165 [wza].
lsrR indirectly activates ag43.
FEM44_15205 [dksA] indirectly inhibits the complex of flhD + flhC.
The complex of flhD + flhC induces expression of flgM, FEM44_15980 [fliA]/FEM44_24545 [fliA] and fliZ.
FEM44_15980 [fliA]/FEM44_24545 [fliA] induces expression of pdeH.
pdeH is linked to FEM44_20970 [ycgR] and pdeR via 3',5'-Cyclic diGMP.
pdeR inhibits FEM44_21745 [ydaM] and mlrA.
FEM44_21745 [ydaM] activates mlrA.
mlrA induces expression of csgD.
csgD induces expression of csgB, csgA, csgC, FEM44_23970 [adrB] and adrA.
adrA is linked to bcsA via 3',5'-Cyclic diGMP.
FEM44_23970 [adrB] is linked to bcsA via 3',5'-Cyclic diGMP.
flgM inhibits FEM44_15980 [fliA]/FEM44_24545 [fliA].
fliZ inhibits rpoS.
rpoS induces expression of yedQ/FEM44_00190 [yegE], pdeR, FEM44_21745 [ydaM], mlrA, csgD, FEM44_23970 [adrB] and adrA.
rpoS indirectly inhibits the complex of flhD + flhC.
yedQ/FEM44_00190 [yegE] is linked to FEM44_20970 [ycgR] and pdeR via 3',5'-Cyclic diGMP.
Guanosine 3'-diphosphate 5'-triphosphate/Guanosine 3',5'-bis(diphosphate) indirectly inhibits the complex of flhD + flhC.
Guanosine 3'-diphosphate 5'-triphosphate/Guanosine 3',5'-bis(diphosphate) activates rpoS.
barA activates uvrY by phosphorylation.
sdiA induces expression of uvrY.
csrA represses expression of glgC, glgA and malP/FEM44_08110 [PYG].
csrA induces expression of flhD and flhC.
arcB activates arcA by phosphorylation.
rcsC activates rcsD by phosphorylation.
rcsD activates rcsB by phosphorylation.
Glycine is linked to gcvA (relation type not given).
gcvA inhibits FEM44_02425 [gcvR].
envZ activates ompR by phosphorylation.
3',5'-Cyclic AMP is linked to crp (relation type not given).
The complex of rcsB + rcsA induces expression of rprA.
rprA induces expression of rpoS.
rprA represses expression of FEM44_21745 [ydaM] and csgD.
FEM44_21745 [ydaM] indirectly activates csgD.

Genes
FEM44_02145: PTS glucose transporter subunit IIA [K02777; EC 2.7.1.-]
cyaA (FEM44_09645): class I adenylate cyclase [K05851; EC 4.6.1.1]
crp (FEM44_07760): cAMP-activated global transcriptional regulator CRP [K10914]
flhD (FEM44_24365): flagellar transcriptional regulator FlhD [K02403]
flhC (FEM44_24360): flagellar transcriptional regulator FlhC [K02402]
flgM (FEM44_15870): flagellar biosynthesis anti-sigma factor FlgM [K02398]
flgM (FEM44_20185): anti-sigma-28 factor FlgM [K02398]
FEM44_15980: FliA/WhiG family RNA polymerase sigma factor [K02405]
FEM44_24545: RNA polymerase sigma factor FliA [K02405]
fliZ (FEM44_24540): flagella biosynthesis regulatory protein FliZ [K02425]
FEM44_15205: RNA polymerase-binding transcription factor DksA [K06204]
rpoS (FEM44_03595): RNA polymerase sigma factor RpoS [K03087]
FEM44_00190: diguanylate cyclase [K21084; EC 2.7.7.65]
yedQ (FEM44_24740): cellulose biosynthesis regulator YedQ [K21085; EC 2.7.7.65]
pdeH (FEM44_08745): cyclic-guanylate-specific phosphodiesterase [K21086; EC 3.1.4.52]
FEM44_20970: flagellar brake protein [K21087]
FEM44_21745: diguanylate cyclase [K21088; EC 2.7.7.65]
pdeR (FEM44_21490): cyclic di-GMP phosphodiesterase [K14051; EC 3.1.4.52]
mlrA (FEM44_00855): HTH-type transcriptional regulator MlrA [K21089]
csgD (FEM44_20035): transcriptional regulator CsgD [K04333]
csgB (FEM44_20040): curlin minor subunit CsgB [K04335]
csgA (FEM44_20045): major curlin subunit CsgA [K04334]
csgC (FEM44_20050): curli assembly protein CsgC [K04336]
adrA (FEM44_16465): diguanylate cyclase AdrA [K18968; EC 2.7.7.65]
FEM44_23970: EAL domain-containing protein [K21090; EC 3.1.4.52]
bcsA (FEM44_08800): UDP-forming cellulose synthase catalytic subunit [K00694; EC 2.4.1.12]
luxS (FEM44_03285): S-ribosylhomocysteine lyase [K07173; EC 4.4.1.21]
lsrR (FEM44_22665): transcriptional regulator LsrR [K11531]
FEM44_00165: polysaccharide export protein [K01991]
ag43 (FEM44_10425): autotransporter adhesin Ag43 [K12687]
sdiA (FEM44_24500): transcriptional regulator SdiA [K07782]
barA (FEM44_03825): two-component sensor histidine kinase BarA [K07678; EC 2.7.13.3]
uvrY (FEM44_24485): two-component system response regulator UvrY [K07689]
csrA (FEM44_03335): carbon storage regulator CsrA [K03563]
glgC (FEM44_08120): glucose-1-phosphate adenylyltransferase [K00975; EC 2.7.7.27]
glgA (FEM44_08115): glycogen synthase GlgA [K00703; EC 2.4.1.21]
malP (FEM44_08040): maltodextrin phosphorylase [K00688; EC 2.4.1.1]
FEM44_08110: glycogen phosphorylase [K00688; EC 2.4.1.1]
oxyR (FEM44_11530): DNA-binding transcriptional regulator OxyR [K04761]
arcB (FEM44_07075): aerobic respiration two-component sensor histidine kinase ArcB [K07648; EC 2.7.13.3]
arcA (FEM44_14510): two-component system response regulator ArcA [K07773]
rcsC (FEM44_01320): two-component system sensor histidine kinase RcsC [K07677; EC 2.7.13.3]
rcsD (FEM44_01310): phosphotransferase RcsD [K07676; EC 2.7.13.3]
rcsB (FEM44_01315): transcriptional regulator RcsB [K07687]
rcsA (FEM44_24720): transcriptional regulator RcsA [K07781]
rprA (FEM44_23380): antisense sRNA RprA [K18518]
gcvA (FEM44_03935): transcriptional regulator GcvA [K03566]
FEM44_02425: glycine cleavage system transcriptional repressor [K03567]
envZ (FEM44_07975): two-component system sensor histidine kinase EnvZ [K07638; EC 2.7.13.3]
ompR (FEM44_07980): two-component system response regulator OmpR [K07659]

The pathway described above: Biofilm formation - Escherichia coli - Escherichia sp. E4742
KEGG pathway esz02026
Class: Cellular Processes > Cellular community - prokaryotes
